Quorum sensing - Selenomonas oralis ATCC 33150
KEGG pathway sora02024
Organism: Selenomonas oralis ATCC 33150 (Prokaryotes > Bacteria > other Bacillota > Selenomonadales)
Projected from a reference pathway through KEGG orthologs, so not all of it need apply to this organism.
Only part of this genome's gene assignments is listed here.
Class: Cellular Processes > Cellular community - prokaryotes

[Genes]
  secG (ACRTGH_03390): preprotein translocase subunit SecG [K03075]
